Pathway: Glycine, serine and threonine metabolism - Thiomonas arsenitoxydans
KEGG pathway thi00260
Organism: Thiomonas arsenitoxydans (Prokaryotes > Bacteria > Betaproteobacteria > Thiomonas)
Projected from a reference pathway through KEGG orthologs, so not all of it need apply to this organism.
Class: Metabolism > Amino acid metabolism

Threonine biosynthesis, aspartate => homoserine => threonine (module M00018, complete in this genome)
Step 1: L-Aspartate => 4-Phospho-L-aspartate. ATP + L-Aspartate <=> ADP + 4-Phospho-L-aspartate (R00480, EC 2.7.2.4). Catalysed by aspartate kinase: ask (THI_0449).
Step 2: 4-Phospho-L-aspartate => L-Aspartate 4-semialdehyde. L-Aspartate 4-semialdehyde + Orthophosphate + NADP+ <=> 4-Phospho-L-aspartate + NADPH + H+ (R02291, EC 1.2.1.11). Catalysed by aspartate-semialdehyde dehydrogenase: asd (THI_2703).
Step 3: L-Aspartate 4-semialdehyde <=> L-Homoserine. L-Homoserine + NAD+ <=> L-Aspartate 4-semialdehyde + NADH + H+ (R01773, EC 1.1.1.3). Catalysed by homoserine dehydrogenase: hom (THI_2442). Alternatively: L-Homoserine + NADP+ <=> L-Aspartate 4-semialdehyde + NADPH + H+ (R01775, EC 1.1.1.3). Catalysed by homoserine dehydrogenase: hom.
Step 4: L-Homoserine => O-Phospho-L-homoserine. ATP + L-Homoserine <=> ADP + O-Phospho-L-homoserine (R01771, EC 2.7.1.39). Catalysed by homoserine kinase type II: THI_1570.
Step 5: O-Phospho-L-homoserine => L-Threonine. O-Phospho-L-homoserine + H2O <=> L-Threonine + Orthophosphate (R01466, EC 4.2.3.1). Catalysed by threonine synthase: thrC (THI_2441).

Serine biosynthesis, glycerate-3P => serine (module M00020, complete in this genome)
Step 1: 3-Phospho-D-glycerate <=> 3-Phosphonooxypyruvate. 3-Phospho-D-glycerate + NAD+ <=> 3-Phosphonooxypyruvate + NADH + H+ (R01513, EC 1.1.1.95). Catalysed by D-3-phosphoglycerate dehydrogenase / 2-oxoglutarate reductase: THI_3820.
Step 2: 3-Phosphonooxypyruvate <=> O-Phospho-L-serine. O-Phospho-L-serine + 2-Oxoglutarate <=> 3-Phosphonooxypyruvate + L-Glutamate (R04173, EC 2.6.1.52). Catalysed by phosphoserine aminotransferase: THI_1968, serC (THI_2306).
Step 3: O-Phospho-L-serine => L-Serine. O-Phospho-L-serine + H2O <=> L-Serine + Orthophosphate (R00582, EC 3.1.3.3). Catalysed by phosphoserine phosphatase: THI_2110.

Glycine cleavage system (module M00621, complete in this genome)
Step 1: Glycine + Lipoylprotein <=> [Protein]-S8-aminomethyldihydrolipoyllysine + CO2 (R03425, EC 1.4.4.2). Catalysed by glycine cleavage system P protein (glycine dehydrogenase): gcvP (THI_2972).
Step 2: [Protein]-S8-aminomethyldihydrolipoyllysine + Tetrahydrofolate <=> Dihydrolipoylprotein + 5,10-Methylenetetrahydrofolate + Ammonia (R04125, EC 2.1.2.10). Catalysed by glycine cleavage system T protein (aminomethyltransferase): THI_2974.
Step 3: Dihydrolipoylprotein => Lipoylprotein. Dihydrolipoylprotein + NAD+ <=> Lipoylprotein + NADH + H+ (R03815, EC 1.8.1.4). Catalysed by dihydrolipoyl dehydrogenase: THI_0061, odhL (THI_1673), THI_2235, lpdA (THI_2678).
Step 4: From the substrate of step 2: Glycine + Tetrahydrofolate => Ammonia + 5,10-Methylenetetrahydrofolate. Glycine + Tetrahydrofolate + NAD+ <=> 5,10-Methylenetetrahydrofolate + Ammonia + CO2 + NADH + H+ (R01221, EC 1.4.1.27). Catalysed by glycine cleavage system P protein (glycine dehydrogenase): gcvP; dihydrolipoyl dehydrogenase: THI_0061, odhL, THI_2235, lpdA; glycine cleavage system T protein (aminomethyltransferase): THI_2974; glycine cleavage system H protein: gcvH (THI_2973).

Further reactions
  Glycine <=> L-Serine. 5,10-Methylenetetrahydrofolate + Glycine + H2O <=> Tetrahydrofolate + L-Serine (R00945, EC 2.1.2.1). Catalysed by glycine hydroxymethyltransferase: glyA (THI_0910).
  L-Serine => Pyruvate. L-Serine <=> Pyruvate + Ammonia (R00220, EC 4.3.1.17, 4.3.1.19). Catalysed by L-serine dehydratase: sdaA (THI_2970); threonine dehydratase: ilvA (THI_3394).
  L-Threonine <=> Glycine. L-Threonine <=> Glycine + Acetaldehyde (R00751, EC 4.1.2.48). Catalysed by threonine aldolase: ltaE (THI_2971).
  Glycine <=> L-Allothreonine. L-Allothreonine <=> Glycine + Acetaldehyde (R06171, EC 4.1.2.48). Catalysed by threonine aldolase: ltaE.
  L-Threonine => 2-Oxobutanoate. L-Threonine <=> 2-Oxobutanoate + Ammonia (R00996, EC 4.3.1.19). Catalysed by threonine dehydratase: ilvA.
  L-Serine => Phosphatidylserine. CDP-diacylglycerol + L-Serine <=> CMP + Phosphatidylserine (R01800, EC 2.7.8.8). Catalysed by CDP-diacylglycerol---serine O-phosphatidyltransferase: pssA (THI_2484).
  L-Serine => L-Tryptophan. L-Serine + Indoleglycerol phosphate <=> L-Tryptophan + D-Glyceraldehyde 3-phosphate + H2O (R02722, EC 4.2.1.20). Catalysed by tryptophan synthase alpha chain: trpA (THI_2698); tryptophan synthase beta chain: trpB (THI_1753), trpB (THI_2699).
  D-Glycerate <=> Hydroxypyruvate. D-Glycerate + NAD+ <=> Hydroxypyruvate + NADH + H+ (R01388, EC 1.1.1.81). Catalysed by glyoxylate/hydroxypyruvate/2-ketogluconate reductase: THI_0570; glyoxylate/hydroxypyruvate reductase: THI_3266.
  D-Glycerate <=> Hydroxypyruvate. D-Glycerate + NADP+ <=> Hydroxypyruvate + NADPH + H+ (R01392, EC 1.1.1.79, 1.1.1.81). Catalysed by glyoxylate/hydroxypyruvate/2-ketogluconate reductase: THI_0570; glyoxylate/hydroxypyruvate reductase: THI_3266.
  D-Glycerate => 2-Phospho-D-glycerate. D-Glycerate + ATP <=> 2-Phospho-D-glycerate + ADP (R08572, EC 2.7.1.165). Catalysed by glycerate 2-kinase: THI_3409.
  2-Phospho-D-glycerate <=> 3-Phospho-D-glycerate (R01518, EC 5.4.2.11). Catalysed by 2,3-bisphosphoglycerate-dependent phosphoglycerate mutase: gpmA (THI_0970); 2,3-bisphosphoglycerate-dependent phosphoglycerate mutase: THI_0268.

Modules complete in this genome
  Serine biosynthesis, glycerate-3P => serine (M00020)
  Threonine biosynthesis, aspartate => homoserine => threonine (M00018)
  Glycine cleavage system (M00621)
